Organism: Litoreibacter arenae DSM 19593. Proteins placed by automatic annotation (unreviewed entries).

Sub-pathway: XMP from IMP
Step 1 of 1: IMP dehydrogenase (EC 1.1.1.205). Genes: guaB (thalar_01732, S9QGB7)
  IMP + NAD(+) + H2O = XMP + NADH + H(+) [RHEA:11708]

Pathway: XMP biosynthesis via de novo pathway (purine metabolism) in Litoreibacter arenae DSM 19593.
